Organism: Brassica oleracea
Source: MapMan bin assignment (PLAZA 5.0)

Genes assigned to this bin (3):
- BolC6t38077H
- BolC2t09746H
- BolC6t40426H

MapMan bin: Photosynthesis > photorespiration > glycerate kinase
Identifier: 1.3.7
Parent bin: Photosynthesis > photorespiration
